L-valine degradation in Oryza barthii

Class: Amino-acid degradation. Proteins placed by automatic annotation (unreviewed entries).

Member: 3-hydroxyisobutyrate dehydrogenase (EC 1.1.1.31). Genes: OBART06G24620 (A0A0D3GJV7)
  3-hydroxy-2-methylpropanoate + NAD(+) = 2-methyl-3-oxopropanoate + NADH + H(+) [RHEA:17681]
